Organism: Mus musculus (translated from human by orthology)
Evidence: text mining, prediction, high-throughput screens or automatic expansion of pathway diagrams; not curated as such by hand

Text-mined or predicted regulation:
1. Transcription factors without a cited paper, each regulates transcription of [this gene product]: Ctcf [PAZAR, DoRothEA confidence D]

Target: Ment
Identifier: Q569E4
Protein name: Protein MENT